MapMan bin: Cell cycle organisation > organelle division > plastid division > FtsZ ring placement > assembly regulator (PARC6)
Species: Cardamine hirsuta
Database: MapMan bin assignment (PLAZA 5.0)
Identifier: 13.6.1.2.6
Parent bin: Cell cycle organisation > organelle division > plastid division > FtsZ ring placement

Genes assigned to this bin (1):
- CARHR094580
